# Protein homeostasis > proteolysis > metallopeptidase activities > aminopeptidase activities

Organism: Brassica napus
Source: MapMan bin assignment (PLAZA 5.0)

Protein homeostasis > proteolysis > metallopeptidase activities > aminopeptidase activities > M24-class methionyl aminopeptidase (MAP1) (14):
C07p34620 C08p46630 A08p32380 C04p06150 C03p79670 A06p42550 C08p16050 C01p02040 A08p22530 A05p05230 A09p63180 C08p46540 C04p06160 A01p01880

Protein homeostasis > proteolysis > metallopeptidase activities > aminopeptidase activities > M24-class methionyl aminopeptidase (MAP2) (9):
A03p24710 A04p01940 A07p24930 A09p52330 C03p29450 C04p32790 C06p26500 C06p26870 C08p34990

Protein homeostasis > proteolysis > metallopeptidase activities > aminopeptidase activities > M17-class leucyl aminopeptidase (LAP) (8):
A09p56460, C04p49990, C04p53710, A01p07270, A04p18430, C01p08030, C08p39440, C01p47850

Protein homeostasis > proteolysis > metallopeptidase activities > aminopeptidase activities > M18-class aspartyl aminopeptidase (DAP) (4):
- C09p72140
- A03p27810
- C03p33540
- A10p31450

Protein homeostasis > proteolysis > metallopeptidase activities > aminopeptidase activities > M1-class neutral/aromatic-hydroxyl amino acid aminopeptidase (12):
A06p21950, C02p06220, C03p86830, A01p05110, A02p02010, C04p29680, A08p17780, C01p05590, C06p02710, A10p24750, A06p04610, C09p63580

Protein homeostasis > proteolysis > metallopeptidase activities > aminopeptidase activities > M20-class IAA-amino acid hydrolase (14):
- A06p02230
- C09p48250
- C06p13310
- A05p19370
- C06p07060
- A10p07540
- C03p15540
- A10p11430
- A10p14020
- C09p44290
- A03p13270
- A05p44230
- C09p76010
- C06p00610

Identifier: 19.4.5.6
Parent bin: Protein homeostasis > proteolysis > metallopeptidase activities
Child terms with annotated genes: Protein homeostasis > proteolysis > metallopeptidase activities > aminopeptidase activities > M24-class methionyl aminopeptidase (MAP1) (14); Protein homeostasis > proteolysis > metallopeptidase activities > aminopeptidase activities > M24-class methionyl aminopeptidase (MAP2) (9); Protein homeostasis > proteolysis > metallopeptidase activities > aminopeptidase activities > M17-class leucyl aminopeptidase (LAP) (8); Protein homeostasis > proteolysis > metallopeptidase activities > aminopeptidase activities > M18-class aspartyl aminopeptidase (DAP) (4); Protein homeostasis > proteolysis > metallopeptidase activities > aminopeptidase activities > M1-class neutral/aromatic-hydroxyl amino acid aminopeptidase (12); Protein homeostasis > proteolysis > metallopeptidase activities > aminopeptidase activities > M20-class IAA-amino acid hydrolase (14)
